Organism: Candidatus Cloacimonas acidaminivorans str. Evry. Proteins placed by automatic annotation (unreviewed entries).

Sub-pathway: (S)-tetrahydrodipicolinate from L-aspartate
Step 1 of 4: aspartate kinase (EC 2.7.2.4). Genes: lysC (CLOAM0441, B0VGA7)
  L-aspartate + ATP = 4-phospho-L-aspartate + ADP [RHEA:23776]
Step 3 of 4: 4-hydroxy-tetrahydrodipicolinate synthase (EC 4.3.3.7). Genes: dapA (CLOAM0032, B0VIG1)
  L-aspartate 4-semialdehyde + pyruvate = (2S,4S)-4-hydroxy-2,3,4,5-tetrahydrodipicolinate + H2O + H(+) [RHEA:34171]
Step 4 of 4: 4-hydroxy-tetrahydrodipicolinate reductase (EC 1.17.1.8). Genes: dapB (CLOAM0281, B0VFD6)
  (S)-2,3,4,5-tetrahydrodipicolinate + NADP(+) + H2O = (2S,4S)-4-hydroxy-2,3,4,5-tetrahydrodipicolinate + NADPH + H(+) [RHEA:35331]
  (S)-2,3,4,5-tetrahydrodipicolinate + NAD(+) + H2O = (2S,4S)-4-hydroxy-2,3,4,5-tetrahydrodipicolinate + NADH + H(+) [RHEA:35323]

Sub-pathway: DL-2,6-diaminopimelate from LL-2,6-diaminopimelate
Step 1 of 1: diaminopimelate epimerase (EC 5.1.1.7). Genes: dapF (CLOAM0282, B0VFD7)
  (2S,6S)-2,6-diaminopimelate = meso-2,6-diaminopimelate [RHEA:15393]

Pathway: L-lysine biosynthesis via DAP pathway (amino-acid biosynthesis) in Candidatus Cloacimonas acidaminivorans str. Evry.
